L-kynurenine degradation in Drosophila kikkawai

Class: Amino-acid degradation. Proteins placed by automatic annotation (unreviewed entries).

Other members. Genes: Kyat (A0A6P4J423)
